A KEGG organism pathway
Organism: Ectopseudomonas hydrolytica (Prokaryotes > Bacteria > other Gammaproteobacteria > Ectopseudomonas)
Genes are placed on KEGG's reference pathway by orthology. The organism may not use every step.
Only part of this genome's gene assignments is listed here.

Reaction sequence 1
Step 1: 3-Phospho-D-glycerate => 3-Phosphonooxypyruvate. 3-Phospho-D-glycerate + NAD+ <=> 3-Phosphonooxypyruvate + NADH + H+ (R01513, EC 1.1.1.95). Catalysed by D-3-phosphoglycerate dehydrogenase / 2-oxoglutarate reductase: serA (NLY38_23370).
Step 2: 3-Phosphonooxypyruvate => O-Phospho-L-serine. O-Phospho-L-serine + 2-Oxoglutarate <=> 3-Phosphonooxypyruvate + L-Glutamate (R04173, EC 2.6.1.52). Catalysed by phosphoserine aminotransferase: serC (NLY38_15715).
Step 3: O-Phospho-L-serine => L-Serine. O-Phospho-L-serine + H2O <=> L-Serine + Orthophosphate (R00582, EC 3.1.3.3). Catalysed by phosphoserine phosphatase: serB (NLY38_03070); phosphoserine / homoserine phosphotransferase: thrH (NLY38_10290).

Reaction sequence 2 (genes listed for only part of it)
Step 1: Formaldehyde => Glycerone. Reaction R01440.
Step 2: Glycerone => Glycerone phosphate. Reaction R01011.
Step 3: Glycerone phosphate <=> D-Fructose 1,6-bisphosphate. D-Fructose 1,6-bisphosphate <=> Glycerone phosphate + D-Glyceraldehyde 3-phosphate (R01068, EC 4.1.2.13). Catalysed by fructose-bisphosphate aldolase, class II: fba (NLY38_02240).
Step 4: D-Fructose 1,6-bisphosphate => D-Fructose 6-phosphate. D-Fructose 1,6-bisphosphate + H2O <=> D-Fructose 6-phosphate + Orthophosphate (R00762, EC 3.1.3.11). Catalysed by fructose-1,6-bisphosphatase I: NLY38_02535.

Further reactions
- Hydroxypyruvate => D-Glycerate. D-Glycerate + NAD+ <=> Hydroxypyruvate + NADH + H+ (R01388, EC 1.1.1.29). Catalysed by glycerate dehydrogenase: NLY38_20790.
- D-Glycerate => 2-Phospho-D-glycerate. D-Glycerate + ATP <=> 2-Phospho-D-glycerate + ADP (R08572, EC 2.7.1.165). Catalysed by glycerate 2-kinase: NLY38_09110.
- 2-Phospho-D-glycerate <=> Phosphoenolpyruvate. 2-Phospho-D-glycerate <=> Phosphoenolpyruvate + H2O (R00658, EC 4.2.1.11). Catalysed by enolase 1/2/3: eno (NLY38_07525).
- Phosphoenolpyruvate => Oxaloacetate. Orthophosphate + Oxaloacetate <=> H2O + Phosphoenolpyruvate + CO2 (R00345, EC 4.1.1.31). Catalysed by phosphoenolpyruvate carboxylase: ppc (NLY38_19560).
- Acetate <=> Acetyl phosphate. ATP + Acetate <=> ADP + Acetyl phosphate (R00315, EC 2.7.2.1). Catalysed by acetate kinase: NLY38_20680.
- Acetyl phosphate <=> Acetyl-CoA. Acetyl-CoA + Orthophosphate <=> CoA + Acetyl phosphate (R00230, EC 2.3.1.8). Catalysed by phosphate acetyltransferase: pta (NLY38_20685).
- Acetate <=> Acetyl-CoA. ATP + Acetate + CoA <=> AMP + Diphosphate + Acetyl-CoA (R00235, EC 6.2.1.1). Catalysed by acetyl-CoA synthetase: acs (NLY38_07075), NLY38_13850, acs (NLY38_20435).
- 2-Phospho-D-glycerate <=> 3-Phospho-D-glycerate (R01518, EC 5.4.2.12). Catalysed by 2,3-bisphosphoglycerate-independent phosphoglycerate mutase: gpmI (NLY38_23480).
- Formate => CO2. Formate + NAD+ <=> H+ + CO2 + NADH (R00519, EC 1.17.1.9). Catalysed by formate dehydrogenase major subunit: fdhF (NLY38_02000).
- Pyruvate => Phosphoenolpyruvate. ATP + Pyruvate + H2O <=> AMP + Phosphoenolpyruvate + Orthophosphate (R00199, EC 2.7.9.2). Catalysed by pyruvate, water dikinase: ppsA (NLY38_13510).
- Formaldehyde => Formate. Formaldehyde + NAD+ + H2O <=> Formate + NADH + H+ (R00604, EC 1.2.1.46). Catalysed by glutathione-independent formaldehyde dehydrogenase: fdhA (NLY38_22835).
- S-(Hydroxymethyl)glutathione => S-Formylglutathione. S-(Hydroxymethyl)glutathione + NAD+ <=> S-Formylglutathione + NADH + H+ (R06983, EC 1.1.1.284). Catalysed by S-(hydroxymethyl)glutathione dehydrogenase / alcohol dehydrogenase: NLY38_07550.
- S-Formylglutathione => Formate. S-Formylglutathione + H2O <=> Formate + Glutathione (R00527, EC 3.1.2.12). Catalysed by S-formylglutathione hydrolase: fghA (NLY38_07555).

The pathway described above: Methane metabolism - Ectopseudomonas hydrolytica
KEGG pathway phf00680
Class: Metabolism > Energy metabolism

Methane is metabolized principally by methanotrophs and methanogens in the global carbon cycle. Methanotrophs consume methane as the only source of carbon, while methanogens produce methane as a metabolic byproduct. Methylotrophs, which are microorganisms that can obtain energy for growth by oxidizing one-carbon compounds, such as methanol and methane, are situated between methanotrophs and methanogens. Methanogens can obtain energy for growth by converting a limited number of substrates to methane under anaerobic conditions. Three types of methanogenic pathways are known: CO2 to methane, methanol to methane, and acetate to methane. Methanogens use 2-mercaptoethanesulfonate (CoM; coenzyme M) as the terminal methyl carrier in methanogenesis and have four enzymes for CoM biosynthesis. Coenzyme B-Coenzyme M heterodisulfide reductase (Hdr), requiring for the final reaction steps of methanogenic pathway, is divided into two types: cytoplasmic HdrABC in most methanogens and membrane-bound HdrED in Methanosarcina species. In methanotrophs and methyltrophs methane is oxidized to form formaldehyde, which is at the diverging point for further oxidation to CO2 for energy source and assimilation for biosynthesis. There are three pathways that convert formaldehyde to C2 or C3 compounds: serine pathway, ribulose monophosphate pathway, and xylulose monophosphate pathway. The first two pathways are found in prokaryotes and the third is found in yeast. As a special case of methylotrophs, various amines can be used as carbon sources in trimethylamine metabolism.

Modules complete in this genome
- Serine biosynthesis, glycerate-3P => serine (M00020)
